Pathway: Folate transport and metabolism - Ralstonia mannitolilytica
KEGG pathway rmn04981
Organism: Ralstonia mannitolilytica (Prokaryotes > Bacteria > Betaproteobacteria > Ralstonia)
Derived from the reference map by orthology, which does not show that the pathway is active here.
Only part of this genome's gene assignments is listed here.
Class: Organismal Systems > Digestive system

Genes:
  TK49_09000: diacylglycerol kinase [K00287; EC 1.5.1.3]
  TK49_04515: 5-methyltetrahydrofolate--homocysteine methyltransferase [K00548; EC 2.1.1.13]
  TK49_09005: thymidylate synthase [K00560; EC 2.1.1.45]
  glyA (TK49_08325): serine hydroxymethyltransferase [K00600; EC 2.1.2.1]
  TK49_03085: 5-formyltetrahydrofolate cyclo-ligase [K01934; EC 6.3.3.2]
